Peroxisomal fatty acid beta-oxidation in Glomus cerebriforme

Class: Lipid metabolism. Proteins placed by automatic annotation (unreviewed entries).

Member: acyl-CoA oxidase (EC 1.3.3.6). Genes: C1645_792290 (A0A397S8B9), C1645_771432 (A0A397T419), C1645_690450 (A0A397T6D9), C1645_754215 (A0A397TFS5)
  a 2,3-saturated acyl-CoA + O2 = a (2E)-enoyl-CoA + H2O2 [RHEA:38959]
Other members. Genes: C1645_711988 (A0A397T3N3)
